Pentose and glucuronate interconversions - Mesoterricola silvestris
KEGG pathway msil00040
Organism: Mesoterricola silvestris (Prokaryotes > Bacteria > Acidobacteriota > Mesoterricola)
Genes are placed on KEGG's reference pathway by orthology. The organism may not use every step.
Only part of this genome's gene assignments is listed here.
Class: Metabolism > Carbohydrate metabolism

## Reactions
UDP-glucose <=> UDP-glucuronate. UDP-glucose + H2O + 2 NAD+ <=> UDP-glucuronate + 2 NADH + 2 H+ (R00286, EC 1.1.1.22). Catalysed by UDPglucose 6-dehydrogenase: METEAL_01840, ugd (METEAL_17470).
D-Glucose 1-phosphate => UDP-glucose. UTP + D-Glucose 1-phosphate <=> Diphosphate + UDP-glucose (R00289, EC 2.7.7.9). Catalysed by UTP--glucose-1-phosphate uridylyltransferase: METEAL_40570.
D-Ribulose 5-phosphate <=> D-Xylulose 5-phosphate (R01529, EC 5.1.3.1). Catalysed by ribulose-phosphate 3-epimerase: rpe (METEAL_22880).
D-Ribulose 1-phosphate <=> Glycerone phosphate + Glycolaldehyde (R12696, EC 4.1.2.17). Catalysed by L-fuculose-phosphate aldolase: METEAL_10170.
